A KEGG organism pathway
Organism: Anastrepha obliqua (West Indian fruit fly) (Eukaryotes > Animals > Insects > Diptera)
Genes are placed on KEGG's reference pathway by orthology. The organism may not use every step.
Only part of this genome's gene assignments is listed here.

Genes:
- Abca3 (129239035): phospholipid-transporting ATPase ABCA3 [K05643]
- 129245500: ATP-binding cassette, subfamily B (MDR/TAP), member 8 [K05655]
- 129238864: ATP-binding cassette, subfamily B (MDR/TAP), member 10 [K05657]
- Mdr65 (129242871): multidrug resistance protein homolog 65 isoform X1 [K05658; EC 7.6.2.2]
- Mdr50 (129246467): ATP-dependent translocase ABCB1 [K05658; EC 7.6.2.2]
- Hmt-1 (129253397): ATP-binding cassette, subfamily B (MDR/TAP), member 6 [K05661]
- ABCB7 (129240648): ATP-binding cassette, subfamily B (MDR/TAP), member 7 [K05662]
- MRP (129247722): ATP-binding cassette, subfamily C (CFTR/MRP), member 1 [K05665; EC 7.6.2.3]
- 129249096: ATP-binding cassette, subfamily C (CFTR/MRP), member 10 [K05674]
- ABCD (129249987): ATP-binding cassette, subfamily D (ALD), member 2 [K05676; EC 7.6.2.4]
- Pmp70 (129237235): ATP-binding cassette, subfamily D (ALD), member 3 [K05677; EC 7.6.2.4]
- 129247490: ATP-binding cassette subfamily G member 4 [K05679]
- E23 (129247162): ATP-binding cassette, subfamily G (WHITE), member 2 [K05681]
- 129235890: ATP-binding cassette, subfamily G (WHITE), member 5 (sterolin 1) [K05683]
- 129235889: ATP-binding cassette, subfamily G (WHITE), member 8 (sterolin 2) [K05684]

The pathway described above: ABC transporters - Anastrepha obliqua (West Indian fruit fly)
KEGG pathway aoq02010
Class: Environmental Information Processing > Membrane transport

The ATP-binding cassette (ABC) transporters form one of the largest known protein families, and are widespread in bacteria, archaea, and eukaryotes. They couple ATP hydrolysis to active transport of a wide variety of substrates such as ions, sugars, lipids, sterols, peptides, proteins, and drugs. The structure of a prokaryotic ABC transporter usually consists of three components; typically two integral membrane proteins each having six transmembrane segments, two peripheral proteins that bind and hydrolyze ATP, and a periplasmic (or lipoprotein) substrate-binding protein. Many of the genes for the three components form operons as in fact observed in many bacterial and archaeal genomes. On the other hand, in a typical eukaryotic ABC transporter, the membrane spanning protein and the ATP-binding protein are fused, forming a multi-domain protein with the membrane-spanning domain (MSD) and the nucleotide-binding domain (NBD).
